Biotin metabolism - Campylobacter hyointestinalis
KEGG pathway chyo00780
Organism: Campylobacter hyointestinalis (Prokaryotes > Bacteria > Campylobacterota > Campylobacter)
The steps and any description are KEGG's general ones. This genome's genes are matched to them by orthology.
Class: Metabolism > Metabolism of cofactors and vitamins

[Pimeloyl-ACP biosynthesis, BioC-BioH pathway, malonyl-ACP => pimeloyl-ACP (module M00572, complete in this genome)]
1) Malonyl-[acyl-carrier protein] => Malonyl-[acp] methyl ester. S-Adenosyl-L-methionine + Malonyl-[acyl-carrier protein] <=> S-Adenosyl-L-homocysteine + Malonyl-[acp] methyl ester (R09543, EC 2.1.1.197). Catalysed by malonyl-CoA O-methyltransferase: bioC (CHH_0387).
2) Malonyl-[acp] methyl ester => 3-Ketoglutaryl-[acp] methyl ester. Malonyl-[acp] methyl ester + Malonyl-[acyl-carrier protein] <=> 3-Ketoglutaryl-[acp] methyl ester + CO2 + Acyl-carrier protein (R10115, EC 2.3.1.179). Catalysed by 3-oxoacyl-[acyl-carrier-protein] synthase II: fabF (CHH_1374).
3) 3-Ketoglutaryl-[acp] methyl ester => 3-Hydroxyglutaryl-[acp] methyl ester. 3-Ketoglutaryl-[acp] methyl ester + NADPH + H+ <=> 3-Hydroxyglutaryl-[acp] methyl ester + NADP+ (R10116, EC 1.1.1.100). Catalysed by 3-oxoacyl-[acyl-carrier protein] reductase: fabG (CHH_1372).
4) 3-Hydroxyglutaryl-[acp] methyl ester => Enoylglutaryl-[acp] methyl ester. 3-Hydroxyglutaryl-[acp] methyl ester <=> Enoylglutaryl-[acp] methyl ester + H2O (R10117, EC 4.2.1.59). Catalysed by 3-hydroxyacyl-[acyl-carrier-protein] dehydratase: fabZ (CHH_1494).
5) Enoylglutaryl-[acp] methyl ester => Glutaryl-[acp] methyl ester. Enoylglutaryl-[acp] methyl ester + NADPH + H+ <=> Glutaryl-[acp] methyl ester + NADP+ (R10118, EC 1.3.1.10). Catalysed by enoyl-[acyl-carrier protein] reductase I: fabI (CHH_0333).
6) Glutaryl-[acp] methyl ester => 3-Ketopimeloyl-[acp] methyl ester. Glutaryl-[acp] methyl ester + Malonyl-[acyl-carrier protein] <=> 3-Ketopimeloyl-[acp] methyl ester + CO2 + Acyl-carrier protein (R10119, EC 2.3.1.179). Catalysed by 3-oxoacyl-[acyl-carrier-protein] synthase II: fabF.
7) 3-Ketopimeloyl-[acp] methyl ester => 3-Hydroxypimeloyl-[acp] methyl ester. 3-Ketopimeloyl-[acp] methyl ester + NADPH + H+ <=> 3-Hydroxypimeloyl-[acp] methyl ester + NADP+ (R10120, EC 1.1.1.100). Catalysed by 3-oxoacyl-[acyl-carrier protein] reductase: fabG.
8) 3-Hydroxypimeloyl-[acp] methyl ester => Enoylpimeloyl-[acp] methyl ester. 3-Hydroxypimeloyl-[acp] methyl ester <=> Enoylpimeloyl-[acp] methyl ester + H2O (R10121, EC 4.2.1.59). Catalysed by 3-hydroxyacyl-[acyl-carrier-protein] dehydratase: fabZ.
9) Enoylpimeloyl-[acp] methyl ester => Pimeloyl-[acyl-carrier protein] methyl ester. Enoylpimeloyl-[acp] methyl ester + NADPH + H+ <=> Pimeloyl-[acyl-carrier protein] methyl ester + NADP+ (R10122, EC 1.3.1.10). Catalysed by enoyl-[acyl-carrier protein] reductase I: fabI.
10) Pimeloyl-[acyl-carrier protein] methyl ester => Pimeloyl-[acyl-carrier protein]. Pimeloyl-[acyl-carrier protein] methyl ester + H2O <=> Pimeloyl-[acyl-carrier protein] + Methanol (R09725, EC 3.1.1.85). Catalysed by pimeloyl-[acyl-carrier protein] methyl ester esterase: CHH_0388.

[Biotin biosynthesis, pimeloyl-ACP/CoA => biotin (module M00123, complete in this genome)]
1) Pimeloyl-[acyl-carrier protein] => 8-Amino-7-oxononanoate. Pimeloyl-[acyl-carrier protein] + L-Alanine <=> 8-Amino-7-oxononanoate + Acyl-carrier protein + CO2 (R10124, EC 2.3.1.47). Catalysed by 8-amino-7-oxononanoate synthase: bioF (CHH_0389).
2) New starting compound: Pimeloyl-CoA => 8-Amino-7-oxononanoate. Pimeloyl-CoA + L-Alanine <=> 8-Amino-7-oxononanoate + CoA + CO2 (R03210, EC 2.3.1.47). Catalysed by 8-amino-7-oxononanoate synthase: bioF.
3) 8-Amino-7-oxononanoate => 7,8-Diaminononanoate. S-Adenosyl-L-methionine + 8-Amino-7-oxononanoate <=> S-Adenosyl-4-methylthio-2-oxobutanoate + 7,8-Diaminononanoate (R03231, EC 2.6.1.62). Catalysed by adenosylmethionine---8-amino-7-oxononanoate aminotransferase: bioA (CHH_1187).
4) 7,8-Diaminononanoate => Dethiobiotin. ATP + 7,8-Diaminononanoate + CO2 <=> ADP + Orthophosphate + Dethiobiotin (R03182, EC 6.3.3.3). Catalysed by dethiobiotin synthetase: bioD (CHH_0386).
5) Dethiobiotin => Biotin. Dethiobiotin + Sulfur donor + 2 S-Adenosyl-L-methionine + 2 e- + 2 H+ <=> Biotin + 2 L-Methionine + 2 5'-Deoxyadenosine (R01078, EC 2.8.1.6). Catalysed by biotin synthase: CHH_0073, bioB (CHH_0163).

[Further reactions]
- 8-Amino-7-(carboxyamino)nonanoate => Dethiobiotin. 8-Amino-7-(carboxyamino)nonanoate + ATP <=> Dethiobiotin + ADP + Orthophosphate (R12934, EC 6.3.3.3). Catalysed by dethiobiotin synthetase: bioD.
- Biotin => Biotinyl-5'-AMP. ATP + Biotin <=> Diphosphate + Biotinyl-5'-AMP (R01074, EC 6.3.4.15). Catalysed by BirA family transcriptional regulator, biotin operon repressor / biotin---[acetyl-CoA-carboxylase] ligase: birA (CHH_1571).
- Biotinyl-5'-AMP => Holo-[carboxylase]. Biotinyl-5'-AMP + Apo-[carboxylase] <=> AMP + Holo-[carboxylase] (R05145, EC 6.3.4.15). Catalysed by BirA family transcriptional regulator, biotin operon repressor / biotin---[acetyl-CoA-carboxylase] ligase: birA.

[Modules complete in this genome]
- Biotin biosynthesis, pimeloyl-ACP/CoA => biotin (M00123)
- Pimeloyl-ACP biosynthesis, BioC-BioH pathway, malonyl-ACP => pimeloyl-ACP (M00572)
